Organism: Cathartes aura. Proteins placed by automatic annotation (unreviewed entries).

Sub-pathway: glutaryl-CoA from L-lysine
Step 1 of 6: saccharopine dehydrogenase (NADP(+), L-lysine-forming) (EC 1.5.1.8); saccharopine dehydrogenase (NAD(+), L-glutamate-forming) (EC 1.5.1.9). Genes: N323_02925 (A0A091L7Q1)
  L-saccharopine + NADP(+) + H2O = L-lysine + 2-oxoglutarate + NADPH + H(+) [RHEA:19373]
  L-saccharopine + NAD(+) + H2O = (S)-2-amino-6-oxohexanoate + L-glutamate + NADH + H(+) [RHEA:24520]

Pathway: L-lysine degradation via saccharopine pathway (amino-acid degradation) in Cathartes aura.
